# Carbon fixation in photosynthetic organisms - Pseudomonas nanhaiensis
KEGG pathway pnn00710
Organism: Pseudomonas nanhaiensis (Prokaryotes > Bacteria > other Gammaproteobacteria > Halopseudomonas)
Projected from a reference pathway through KEGG orthologs, so not all of it need apply to this organism.
Only part of this genome's gene assignments is listed here.
Class: Metabolism > Energy metabolism

Reductive pentose phosphate cycle (Calvin cycle) (module M00165, partly present):
1. CO2 + D-Ribulose 1,5-bisphosphate => 3-Phospho-D-glycerate. Reaction R00024.
2. 3-Phospho-D-glycerate => 3-Phospho-D-glyceroyl phosphate. ATP + 3-Phospho-D-glycerate <=> ADP + 3-Phospho-D-glyceroyl phosphate (R01512, EC 2.7.2.3). Catalysed by phosphoglycerate kinase: KEM63_02080.
3. 3-Phospho-D-glyceroyl phosphate => D-Glyceraldehyde 3-phosphate. D-Glyceraldehyde 3-phosphate + Orthophosphate + NAD+ <=> 3-Phospho-D-glyceroyl phosphate + NADH + H+ (R01061, EC 1.2.1.12). Catalysed by glyceraldehyde 3-phosphate dehydrogenase (phosphorylating): KEM63_09055.
4. D-Glyceraldehyde 3-phosphate <=> Glycerone phosphate (R01015, EC 5.3.1.1). Catalysed by triosephosphate isomerase (TIM): tpiA (KEM63_14505).
5. D-Glyceraldehyde 3-phosphate + Glycerone phosphate => D-Fructose 1,6-bisphosphate. D-Fructose 1,6-bisphosphate <=> Glycerone phosphate + D-Glyceraldehyde 3-phosphate (R01068, EC 4.1.2.13). Catalysed by fructose-bisphosphate aldolase, class II: fba (KEM63_02085).
6. D-Fructose 1,6-bisphosphate => D-Fructose 6-phosphate. Reaction R00762.
7. D-Fructose 6-phosphate + D-Glyceraldehyde 3-phosphate <=> D-Erythrose 4-phosphate + D-Xylulose 5-phosphate (R01067, EC 2.2.1.1). Catalysed by transketolase: tkt (KEM63_02070).
8. D-Erythrose 4-phosphate + Glycerone phosphate => Sedoheptulose 1,7-bisphosphate. Sedoheptulose 1,7-bisphosphate <=> Glycerone phosphate + D-Erythrose 4-phosphate (R01829, EC 4.1.2.13). Catalysed by fructose-bisphosphate aldolase, class II: fba.
9. From the product of step 7: D-Erythrose 4-phosphate + D-Fructose 6-phosphate => Sedoheptulose 7-phosphate + D-Glyceraldehyde 3-phosphate. Sedoheptulose 7-phosphate + D-Glyceraldehyde 3-phosphate <=> D-Erythrose 4-phosphate + D-Fructose 6-phosphate (R08575, EC 2.2.1.2). Catalysed by transaldolase: tal (KEM63_09770).
10. From the product of step 8: Sedoheptulose 1,7-bisphosphate => Sedoheptulose 7-phosphate. Reaction R01845.
11. Sedoheptulose 7-phosphate + D-Glyceraldehyde 3-phosphate <=> D-Ribose 5-phosphate + D-Xylulose 5-phosphate (R01641, EC 2.2.1.1). Catalysed by transketolase: tkt.
12. D-Ribose 5-phosphate <=> D-Ribulose 5-phosphate (R01056, EC 5.3.1.6). Catalysed by ribose 5-phosphate isomerase A: rpiA (KEM63_02305).
13. From the product of step 11: D-Xylulose 5-phosphate => D-Ribulose 5-phosphate. D-Ribulose 5-phosphate <=> D-Xylulose 5-phosphate (R01529, EC 5.1.3.1). Catalysed by ribulose-phosphate 3-epimerase: rpe (KEM63_01965).
14. D-Ribulose 5-phosphate => D-Ribulose 1,5-bisphosphate. Reaction R01523.

C4-dicarboxylic acid cycle, phosphoenolpyruvate carboxykinase type (module M00170, partly present):
1. Phosphoenolpyruvate => Oxaloacetate. Orthophosphate + Oxaloacetate <=> H2O + Phosphoenolpyruvate + CO2 (R00345, EC 4.1.1.31). Catalysed by phosphoenolpyruvate carboxylase: ppc (KEM63_12970).
2. Oxaloacetate <=> L-Aspartate. Reaction R00355.
3. L-Aspartate <=> Oxaloacetate. Reaction R00355.
4. Oxaloacetate => Phosphoenolpyruvate. ATP + Oxaloacetate <=> ADP + Phosphoenolpyruvate + CO2 (R00341, EC 4.1.1.49). Catalysed by phosphoenolpyruvate carboxykinase (ATP): KEM63_02665.

Further reactions:
- (S)-Malate <=> Pyruvate + CO2. (S)-Malate + NADP+ <=> Pyruvate + CO2 + NADPH + H+ (R00216, EC 1.1.1.40). Catalysed by malate dehydrogenase (oxaloacetate-decarboxylating)(NADP+): KEM63_15595.
